Ubiquinone and other terpenoid-quinone biosynthesis - Methylibium petroleiphilum
KEGG pathway mpt00130
Organism: Methylibium petroleiphilum (Prokaryotes > Bacteria > Betaproteobacteria > Methylibium)
Projected from a reference pathway through KEGG orthologs, so not all of it need apply to this organism.
Class: Metabolism > Metabolism of cofactors and vitamins

[Ubiquinone biosynthesis, prokaryotes, chorismate (+ polyprenyl-PP) => ubiquinol (module M00117, partly present)]
Step 1: Chorismate <=> 4-Hydroxybenzoate. 4-Hydroxybenzoate + Pyruvate <=> Chorismate (R01302, EC 4.1.3.40). Catalysed by chorismate lyase / 3-hydroxybenzoate synthase: Mpe_A1331.
Step 2: 4-Hydroxybenzoate + all-trans-Polyprenyl diphosphate => 4-Hydroxy-3-polyprenylbenzoate. all-trans-Polyprenyl diphosphate + 4-Hydroxybenzoate <=> 4-Hydroxy-3-polyprenylbenzoate + Diphosphate (R05000, EC 2.5.1.39). Catalysed by 4-hydroxybenzoate polyprenyltransferase: Mpe_A3743.
Step 3: 4-Hydroxy-3-polyprenylbenzoate => 2-Polyprenylphenol. 2-Polyprenylphenol + CO2 <=> 4-Hydroxy-3-polyprenylbenzoate (R04985, EC 4.1.1.98). Catalysed by 4-hydroxy-3-polyprenylbenzoate decarboxylase: Mpe_A2936; flavin prenyltransferase: Mpe_A0519.
Step 4: 2-Polyprenylphenol => 2-Polyprenyl-6-hydroxyphenol. Reaction R08768. No gene is listed for this step.
Step 5: 2-Polyprenyl-6-hydroxyphenol => 2-Polyprenyl-6-methoxyphenol. 2-Polyprenyl-6-hydroxyphenol + S-Adenosyl-L-methionine <=> 2-Polyprenyl-6-methoxyphenol + S-Adenosyl-L-homocysteine (R08769, EC 2.1.1.222). Catalysed by 2-polyprenyl-6-hydroxyphenyl methylase / 3-demethylubiquinone-9 3-methyltransferase: Mpe_A2236.
Step 6: 2-Polyprenyl-6-methoxyphenol => 2-Methoxy-6-all-trans-polyprenyl-1,4-benzoquinol. 2-Polyprenyl-6-methoxyphenol + Oxygen <=> 2-Methoxy-6-all-trans-polyprenyl-1,4-benzoquinol + H2O (R12658, EC 1.14.13.-). Catalysed by 2-octaprenyl-6-methoxyphenol hydroxylase: Mpe_A0245.
Step 7: 2-Methoxy-6-all-trans-polyprenyl-1,4-benzoquinol => 5-Methoxy-2-methyl-3-(all-trans-polyprenyl)benzene-1,4-diol. S-Adenosyl-L-methionine + 2-Methoxy-6-all-trans-polyprenyl-1,4-benzoquinol <=> S-Adenosyl-L-homocysteine + 5-Methoxy-2-methyl-3-(all-trans-polyprenyl)benzene-1,4-diol (R09737, EC 2.1.1.201). Catalysed by demethylmenaquinone methyltransferase / 2-methoxy-6-polyprenyl-1,4-benzoquinol methylase: Mpe_A2735, Mpe_A1333.
Step 8: 5-Methoxy-2-methyl-3-(all-trans-polyprenyl)benzene-1,4-diol => 3-Demethylubiquinol. 5-Methoxy-2-methyl-3-(all-trans-polyprenyl)benzene-1,4-diol + Reduced acceptor + Oxygen <=> 3-Demethylubiquinol + Acceptor + H2O (R12067, EC 1.14.99.60). Catalysed by 3-demethoxyubiquinol 3-hydroxylase: Mpe_A3123.
Step 9: 3-Demethylubiquinol => Ubiquinol. S-Adenosyl-L-methionine + 3-Demethylubiquinol <=> S-Adenosyl-L-homocysteine + Ubiquinol (R12657, EC 2.1.1.64). Catalysed by 2-polyprenyl-6-hydroxyphenyl methylase / 3-demethylubiquinone-9 3-methyltransferase: Mpe_A2236.

[Further reactions]
  Demethylmenaquinol => Menaquinol. Demethylmenaquinol + S-Adenosyl-L-methionine <=> Menaquinol + S-Adenosyl-L-homocysteine (R09736, EC 2.1.1.163). Catalysed by demethylmenaquinone methyltransferase / 2-methoxy-6-polyprenyl-1,4-benzoquinol methylase: Mpe_A2735, Mpe_A1333.
  Phylloquinone => Phylloquinol. Phylloquinone + NADH + H+ <=> Phylloquinol + NAD+ (R03816, EC 1.6.5.2). Catalysed by NAD(P)H dehydrogenase (quinone): Mpe_A3318; NAD(P)H dehydrogenase (quinone): Mpe_A2684, Mpe_A2888.
  Links 2-Polyprenyl-3-methyl-6-methoxy-1,4-benzoquinone and 2-Polyprenyl-3-methyl-5-hydroxy-6-methoxy-1,4-benzoquinone. 2-Polyprenyl-3-methyl-6-methoxy-1,4-benzoquinone + Reduced acceptor + Oxygen <=> 2-Polyprenyl-3-methyl-5-hydroxy-6-methoxy-1,4-benzoquinone + Acceptor + H2O (R08775, EC 1.14.13.-). Catalysed by 3-demethoxyubiquinol 3-hydroxylase: Mpe_A3123.
  Menaquinone => Menaquinol. Menaquinone + H+ + NADH <=> Menaquinol + NAD+ (R02964, EC 1.6.5.2). Catalysed by NAD(P)H dehydrogenase (quinone): Mpe_A3318; NAD(P)H dehydrogenase (quinone): Mpe_A2684, Mpe_A2888.
  3-(4-Hydroxyphenyl)pyruvate => Homogentisate. 3-(4-Hydroxyphenyl)pyruvate + Oxygen <=> Homogentisate + CO2 (R02521, EC 1.13.11.27). Catalysed by 4-hydroxyphenylpyruvate dioxygenase: Mpe_A0346.
  2-Polyprenyl-6-methoxyphenol + Oxygen <=> 2-Polyprenyl-6-methoxy-1,4-benzoquinone + H2O (R08773, EC 1.14.13.-). Catalysed by 2-octaprenyl-6-methoxyphenol hydroxylase: Mpe_A0245.
  2-Polyprenyl-6-methoxy-1,4-benzoquinone + S-Adenosyl-L-methionine <=> 2-Polyprenyl-3-methyl-6-methoxy-1,4-benzoquinone + S-Adenosyl-L-homocysteine (R08774). Catalysed by demethylmenaquinone methyltransferase / 2-methoxy-6-polyprenyl-1,4-benzoquinol methylase: Mpe_A2735, Mpe_A1333.
